A KEGG organism pathway
Organism: Salipiger profundus (Prokaryotes > Bacteria > Alphaproteobacteria > Salipiger)
Genes are placed on KEGG's reference pathway by orthology. The organism may not use every step.

[Reaction sequence 1]
1) D-Glyceraldehyde 3-phosphate + Pyruvate <=> 1-Deoxy-D-xylulose 5-phosphate. Pyruvate + D-Glyceraldehyde 3-phosphate <=> 1-Deoxy-D-xylulose 5-phosphate + CO2 (R05636, EC 2.2.1.7). Catalysed by 1-deoxy-D-xylulose-5-phosphate synthase: Ga0080559_TMP1172.
2) 1-Deoxy-D-xylulose 5-phosphate => 2-C-Methyl-D-erythritol 4-phosphate. 2-C-Methyl-D-erythritol 4-phosphate + NADP+ <=> 1-Deoxy-D-xylulose 5-phosphate + NADPH + H+ (R05688, EC 1.1.1.267). Catalysed by 1-deoxy-D-xylulose-5-phosphate reductoisomerase: Ga0080559_TMP4220.
3) 2-C-Methyl-D-erythritol 4-phosphate => 4-(Cytidine 5'-diphospho)-2-C-methyl-D-erythritol. 2-C-Methyl-D-erythritol 4-phosphate + CTP <=> 4-(Cytidine 5'-diphospho)-2-C-methyl-D-erythritol + Diphosphate (R05633, EC 2.7.7.60). Catalysed by 2-C-methyl-D-erythritol 4-phosphate cytidylyltransferase / 2-C-methyl-D-erythritol 2,4-cyclodiphosphate synthase: Ga0080559_TMP3521.
4) 4-(Cytidine 5'-diphospho)-2-C-methyl-D-erythritol => 2-Phospho-4-(cytidine 5'-diphospho)-2-C-methyl-D-erythritol. 4-(Cytidine 5'-diphospho)-2-C-methyl-D-erythritol + ATP <=> 2-Phospho-4-(cytidine 5'-diphospho)-2-C-methyl-D-erythritol + ADP (R05634, EC 2.7.1.148). Catalysed by 4-diphosphocytidyl-2-C-methyl-D-erythritol kinase: Ga0080559_TMP2353.
5) 2-Phospho-4-(cytidine 5'-diphospho)-2-C-methyl-D-erythritol => 2-C-Methyl-D-erythritol 2,4-cyclodiphosphate. 2-Phospho-4-(cytidine 5'-diphospho)-2-C-methyl-D-erythritol <=> 2-C-Methyl-D-erythritol 2,4-cyclodiphosphate + CMP (R05637, EC 4.6.1.12). Catalysed by 2-C-methyl-D-erythritol 4-phosphate cytidylyltransferase / 2-C-methyl-D-erythritol 2,4-cyclodiphosphate synthase: Ga0080559_TMP3521.
6) 2-C-Methyl-D-erythritol 2,4-cyclodiphosphate => 1-Hydroxy-2-methyl-2-butenyl 4-diphosphate. 2-C-Methyl-D-erythritol 2,4-cyclodiphosphate + 2 Reduced ferredoxin <=> 1-Hydroxy-2-methyl-2-butenyl 4-diphosphate + H2O + 2 Oxidized ferredoxin (R08689, EC 1.17.7.1). Catalysed by (E)-4-hydroxy-3-methylbut-2-enyl-diphosphate synthase: Ga0080559_TMP3418. Alternatively: 1-Hydroxy-2-methyl-2-butenyl 4-diphosphate + H2O + Oxidized flavodoxin <=> 2-C-Methyl-D-erythritol 2,4-cyclodiphosphate + Reduced flavodoxin (R10859, EC 1.17.7.3). Catalysed by (E)-4-hydroxy-3-methylbut-2-enyl-diphosphate synthase: Ga0080559_TMP3418.
7) 1-Hydroxy-2-methyl-2-butenyl 4-diphosphate => Isopentenyl diphosphate. 1-Hydroxy-2-methyl-2-butenyl 4-diphosphate + 2 Reduced ferredoxin + 2 H+ <=> Isopentenyl diphosphate + 2 Oxidized ferredoxin + H2O (R05884, EC 1.17.7.4). Catalysed by 4-hydroxy-3-methylbut-2-en-1-yl diphosphate reductase: Ga0080559_TMP1344.
8) Isopentenyl diphosphate <=> Dimethylallyl diphosphate (R01123, EC 5.3.3.2). Catalysed by isopentenyl-diphosphate Delta-isomerase: Ga0080559_TMP1887.

[Reaction sequence 2 (genes listed for only part of it)]
1) Dimethylallyl diphosphate + Isopentenyl diphosphate => Geranyl diphosphate. Dimethylallyl diphosphate + Isopentenyl diphosphate <=> Diphosphate + Geranyl diphosphate (R01658, EC 2.5.1.1). Catalysed by farnesyl diphosphate synthase: Ga0080559_TMP1171.
2) Geranyl diphosphate + Isopentenyl diphosphate => trans,trans-Farnesyl diphosphate. Geranyl diphosphate + Isopentenyl diphosphate <=> Diphosphate + trans,trans-Farnesyl diphosphate (R02003, EC 2.5.1.10). Catalysed by farnesyl diphosphate synthase: Ga0080559_TMP1171.
3) trans,trans-Farnesyl diphosphate + Isopentenyl diphosphate => Geranylgeranyl diphosphate. Reaction R02061. No gene is listed for this step.

[Further reactions]
* Acetyl-CoA <=> Acetoacetyl-CoA. 2 Acetyl-CoA <=> CoA + Acetoacetyl-CoA (R00238, EC 2.3.1.9). Catalysed by acetyl-CoA C-acetyltransferase: Ga0080559_TMP1277, Ga0080559_TMP2361, Ga0080559_TMP3179, Ga0080559_TMP3453, Ga0080559_TMP3603, Ga0080559_TMP4182, Ga0080559_TMP4205.
* 1-Hydroxy-2-methyl-2-butenyl 4-diphosphate => Dimethylallyl diphosphate. Dimethylallyl diphosphate + 2 Oxidized ferredoxin + H2O <=> 1-Hydroxy-2-methyl-2-butenyl 4-diphosphate + 2 Reduced ferredoxin + 2 H+ (R08210, EC 1.17.7.4). Catalysed by 4-hydroxy-3-methylbut-2-en-1-yl diphosphate reductase: Ga0080559_TMP1344.
* trans,trans-Farnesyl diphosphate => di-trans,poly-cis-Undecaprenyl diphosphate. trans,trans-Farnesyl diphosphate + 8 Isopentenyl diphosphate <=> di-trans,poly-cis-Undecaprenyl diphosphate + 8 Diphosphate (R06447, EC 2.5.1.31). Catalysed by undecaprenyl diphosphate synthase: Ga0080559_TMP4222.
* trans,trans-Farnesyl diphosphate => all-trans-Octaprenyl diphosphate. trans,trans-Farnesyl diphosphate + 5 Isopentenyl diphosphate <=> all-trans-Octaprenyl diphosphate + 5 Diphosphate (R09248, EC 2.5.1.90). Catalysed by octaprenyl-diphosphate synthase: Ga0080559_TMP2354.

The pathway described above: Terpenoid backbone biosynthesis - Salipiger profundus
KEGG pathway tpro00900
Class: Metabolism > Metabolism of terpenoids and polyketides

[Modules complete in this genome]
* C10-C20 isoprenoid biosynthesis, bacteria (M00364)
* C5 isoprenoid biosynthesis, non-mevalonate pathway (M00096)
